A KEGG organism pathway
Organism: Microbacterium betulae (Prokaryotes > Bacteria > Actinomycetota > Microbacterium)
The steps and any description are KEGG's general ones. This genome's genes are matched to them by orthology.

[Reaction sequence 1]
1) D-Galactose <=> alpha-D-Galactose (R10619, EC 5.1.3.3). Catalysed by aldose 1-epimerase: N8K70_13890.
2) alpha-D-Galactose => alpha-D-Galactose 1-phosphate. ATP + alpha-D-Galactose <=> ADP + alpha-D-Galactose 1-phosphate (R01092, EC 2.7.1.6). Catalysed by galactokinase: galK (N8K70_16920).
3) alpha-D-Galactose 1-phosphate + UDP-glucose <=> UDP-alpha-D-galactose + D-Glucose 1-phosphate. UDP-glucose + alpha-D-Galactose 1-phosphate <=> D-Glucose 1-phosphate + UDP-alpha-D-galactose (R00955, EC 2.7.7.12). Catalysed by UDPglucose--hexose-1-phosphate uridylyltransferase: galT (N8K70_16925).
4) UDP-alpha-D-galactose <=> UDP-glucose. UDP-glucose <=> UDP-alpha-D-galactose (R00291, EC 5.1.3.2). Catalysed by UDP-glucose 4-epimerase: galE (N8K70_05150).

[Further reactions]
* UDP-alpha-D-galactose <=> UDP-alpha-D-galactofuranose (R00505, EC 5.4.99.9). Catalysed by UDP-galactopyranose mutase: glf (N8K70_05760).
* D-Galactonate => 2-Dehydro-3-deoxy-D-galactonate. D-Galactonate <=> 2-Dehydro-3-deoxy-D-galactonate + H2O (R03033, EC 4.2.1.6). Catalysed by galactonate dehydratase: N8K70_04610.
* D-Tagatose 6-phosphate <=> D-Tagatose 1,6-bisphosphate. D-Tagatose 6-phosphate + ATP <=> D-Tagatose 1,6-bisphosphate + ADP (R03236, EC 2.7.1.11). Catalysed by ATP-dependent phosphofructokinase / diphosphate-dependent phosphofructokinase: N8K70_11785.
* D-Galactose <=> D-Tagatose (R13545, EC 5.3.1.4). Catalysed by L-arabinose isomerase: araA (N8K70_00205).
* alpha-D-Glucose <=> alpha-D-Glucose 6-phosphate. ATP + alpha-D-Glucose <=> ADP + alpha-D-Glucose 6-phosphate (R01786, EC 2.7.1.2). Catalysed by glucokinase: N8K70_00365, N8K70_04840, N8K70_16755.
* Galactan => D-Galactose. Galactan + H2O <=> D-Galactose + Galactan (R01105, EC 3.2.1.23). Catalysed by beta-galactosidase: N8K70_06075, N8K70_06500, N8K70_09095.
* alpha-D-Galactosyl-(1->3)-1D-myo-inositol <=> D-Galactose + myo-Inositol. alpha-D-Galactosyl-(1->3)-1D-myo-inositol + H2O <=> myo-Inositol + D-Galactose (R01194, EC 3.2.1.22). Catalysed by alpha-galactosidase: N8K70_02380, N8K70_13195, N8K70_13965.
* Raffinose => Sucrose. Raffinose + H2O <=> D-Galactose + Sucrose (R01103, EC 3.2.1.22). Catalysed by alpha-galactosidase: N8K70_02380, N8K70_13195, N8K70_13965.
* Sucrose => D-Glucose + D-Fructose. Sucrose + H2O <=> D-Fructose + D-Glucose (R00801, EC 3.2.1.20). Catalysed by alpha-glucosidase: N8K70_15495.
* Melibiose => D-Galactose + D-Glucose. Melibiose + H2O <=> D-Galactose + D-Glucose (R01101, EC 3.2.1.22). Catalysed by alpha-galactosidase: N8K70_02380, N8K70_13195, N8K70_13965.
* Stachyose => D-Galactose + Raffinose. Stachyose + H2O <=> Raffinose + D-Galactose (R03634, EC 3.2.1.22). Catalysed by alpha-galactosidase: N8K70_02380, N8K70_13195, N8K70_13965.
* D-Gal alpha 1->6D-Gal alpha 1->6D-Glucose => Melibiose + D-Galactose. D-Gal alpha 1->6D-Gal alpha 1->6D-Glucose + H2O <=> D-Galactose + Melibiose (R05549, EC 3.2.1.22). Catalysed by alpha-galactosidase: N8K70_02380, N8K70_13195, N8K70_13965.
* D-Glucose 1-phosphate <=> UDP-glucose. UTP + D-Glucose 1-phosphate <=> Diphosphate + UDP-glucose (R00289, EC 2.7.7.9). Catalysed by UTP--glucose-1-phosphate uridylyltransferase: galU (N8K70_04250).
* D-Glucose 1-phosphate <=> alpha-D-Glucose 6-phosphate (R00959, EC 5.4.2.2). Catalysed by phosphoglucomutase: pgm (N8K70_14120).
* 3-beta-D-Galactosyl-sn-glycerol <=> Glycerol + D-Galactose. 3-beta-D-Galactosyl-sn-glycerol + H2O <=> D-Galactose + Glycerol (R01104, EC 3.2.1.22). Catalysed by alpha-galactosidase: N8K70_02380, N8K70_13195, N8K70_13965.
* Epimelibiose <=> D-Mannose + D-Galactose. Epimelibiose + H2O <=> D-Mannose + D-Galactose (R01329, EC 3.2.1.22). Catalysed by alpha-galactosidase: N8K70_02380, N8K70_13195, N8K70_13965.
* Melibiitol <=> D-Sorbitol + D-Galactose. Melibiitol + H2O <=> D-Sorbitol + D-Galactose (R02926, EC 3.2.1.22). Catalysed by alpha-galactosidase: N8K70_02380, N8K70_13195, N8K70_13965.

Name of this pathway: Galactose metabolism - Microbacterium betulae
KEGG pathway mbet00052
Class: Metabolism > Carbohydrate metabolism

[Modules complete in this genome]
* Galactose degradation, Leloir pathway, galactose => alpha-D-glucose-1P (M00632)
* UDP-Gal biosynthesis, Gal => UDP-Gal (M00554)
* UDP-Galf biosynthesis, UDP-Glc => UDP-Galf (M01004)
